Malonyl-CoA biosynthesis in Mixta tenebrionis

Class: Lipid metabolism. Proteins placed by automatic annotation (unreviewed entries).

Sub-pathway: malonyl-CoA from acetyl-CoA
Step 1 of 1: biotin carboxylase (EC 6.3.4.14). Genes: accC (FKM52_02980, A0A506VD03)
  N(6)-biotinyl-L-lysyl-[protein] + hydrogencarbonate + ATP = N(6)-carboxybiotinyl-L-lysyl-[protein] + ADP + phosphate + H(+) [RHEA:13501]
Step 1 of 1: acetyl-CoA carboxytransferase (EC 2.1.3.15). Genes: accD (FKM52_19825, A0A506V0F7), accA (FKM52_05470, A0A506VEH5)
  N(6)-carboxybiotinyl-L-lysyl-[protein] + acetyl-CoA = N(6)-biotinyl-L-lysyl-[protein] + malonyl-CoA [RHEA:54728]
